Pathway: Caprolactam degradation - Deinococcus soli (ex Cha et al. 2016)
KEGG pathway dch00930
Organism: Deinococcus soli (ex Cha et al. 2016) (Prokaryotes > Bacteria > Deinococcota > Deinococcus)
Projected from a reference pathway through KEGG orthologs, so not all of it need apply to this organism.
Only part of this genome's gene assignments is listed here.
Class: Metabolism > Xenobiotics biodegradation and metabolism

## Reactions
- epsilon-Caprolactone => 6-Hydroxyhexanoic acid. epsilon-Caprolactone + H2O <=> 6-Hydroxyhexanoic acid (R03751, EC 3.1.1.17, 3.1.1.83). Catalysed by gluconolactonase: SY84_10460; epsilon-lactone hydrolase: SY84_13650.
